Organism: Solanum tuberosum
Source: MapMan bin assignment (Mercator4 v7, UniTato)

Genes assigned to this bin (2):
- Soltu.DM.02G032840
- Soltu.DM.05G008410

MapMan bin: Nucleotide metabolism > deoxynucleotides > catabolism > deoxyguanidine triphosphatase *(VEN4)
Identifier: 6.3.3.3
Parent bin: Nucleotide metabolism > deoxynucleotides > catabolism
